# Lysine biosynthesis - Streptomyces fradiae
KEGG pathway sfb00300
Organism: Streptomyces fradiae (Prokaryotes > Bacteria > Actinomycetota > Streptomyces)
Derived from the reference map by orthology, which does not show that the pathway is active here.
Only part of this genome's gene assignments is listed here.
Class: Metabolism > Amino acid metabolism

[Lysine biosynthesis, succinyl-DAP pathway, aspartate => lysine (module M00016, complete in this genome)]
(1) L-Aspartate => 4-Phospho-L-aspartate. ATP + L-Aspartate <=> ADP + 4-Phospho-L-aspartate (R00480, EC 2.7.2.4). Catalysed by aspartate kinase: CP974_12970, CP974_16255.
(2) 4-Phospho-L-aspartate => L-Aspartate 4-semialdehyde. L-Aspartate 4-semialdehyde + Orthophosphate + NADP+ <=> 4-Phospho-L-aspartate + NADPH + H+ (R02291, EC 1.2.1.11). Catalysed by aspartate-semialdehyde dehydrogenase: CP974_09655, CP974_12975.
(3) L-Aspartate 4-semialdehyde => (2S,4S)-4-Hydroxy-2,3,4,5-tetrahydrodipicolinate. L-Aspartate 4-semialdehyde + Pyruvate <=> (2S,4S)-4-Hydroxy-2,3,4,5-tetrahydrodipicolinate + H2O (R10147, EC 4.3.3.7). Catalysed by 4-hydroxy-tetrahydrodipicolinate synthase: CP974_02195, CP974_05780, dapA (CP974_06275), CP974_19195, CP974_22955, CP974_28475.
(4) (2S,4S)-4-Hydroxy-2,3,4,5-tetrahydrodipicolinate => 2,3,4,5-Tetrahydrodipicolinate. 2,3,4,5-Tetrahydrodipicolinate + NAD+ + H2O <=> (2S,4S)-4-Hydroxy-2,3,4,5-tetrahydrodipicolinate + NADH + H+ (R04198, EC 1.17.1.8). Catalysed by 4-hydroxy-tetrahydrodipicolinate reductase: CP974_22930. Alternatively: 2,3,4,5-Tetrahydrodipicolinate + NADP+ + H2O <=> (2S,4S)-4-Hydroxy-2,3,4,5-tetrahydrodipicolinate + NADPH + H+ (R04199, EC 1.17.1.8). Catalysed by 4-hydroxy-tetrahydrodipicolinate reductase: CP974_22930.
(5) 2,3,4,5-Tetrahydrodipicolinate => N-Succinyl-2-L-amino-6-oxoheptanedioate. Succinyl-CoA + 2,3,4,5-Tetrahydrodipicolinate + H2O <=> CoA + N-Succinyl-2-L-amino-6-oxoheptanedioate (R04365, EC 2.3.1.117). Catalysed by 2,3,4,5-tetrahydropyridine-2,6-dicarboxylate N-succinyltransferase: dapD (CP974_06285).
(6) N-Succinyl-2-L-amino-6-oxoheptanedioate <=> N-Succinyl-LL-2,6-diaminoheptanedioate. N-Succinyl-LL-2,6-diaminoheptanedioate + 2-Oxoglutarate <=> N-Succinyl-2-L-amino-6-oxoheptanedioate + L-Glutamate (R04475, EC 2.6.1.17). Catalysed by acetylornithine/N-succinyldiaminopimelate aminotransferase: CP974_04265; N-succinyldiaminopimelate aminotransferase: dapC (CP974_15985).
(7) N-Succinyl-LL-2,6-diaminoheptanedioate => LL-2,6-Diaminoheptanedioate. N-Succinyl-LL-2,6-diaminoheptanedioate + H2O <=> Succinate + LL-2,6-Diaminoheptanedioate (R02734, EC 3.5.1.18). Catalysed by succinyl-diaminopimelate desuccinylase: CP974_20350.
(8) LL-2,6-Diaminoheptanedioate <=> meso-2,6-Diaminoheptanedioate (R02735, EC 5.1.1.7). Catalysed by diaminopimelate epimerase: CP974_23185.
(9) meso-2,6-Diaminoheptanedioate => L-Lysine. meso-2,6-Diaminoheptanedioate <=> L-Lysine + CO2 (R00451, EC 4.1.1.20). Catalysed by diaminopimelate decarboxylase: lysA (CP974_02420), CP974_11535, lysA (CP974_21340), CP974_25240.

[Further reactions]
meso-2,6-Diaminoheptanedioate => UDP-N-acetylmuramoyl-L-alanyl-gamma-D-glutamyl-meso-2,6-diaminopimelate. ATP + UDP-N-acetylmuramoyl-L-alanyl-D-glutamate + meso-2,6-Diaminoheptanedioate <=> ADP + Orthophosphate + UDP-N-acetylmuramoyl-L-alanyl-gamma-D-glutamyl-meso-2,6-diaminopimelate (R02788, EC 6.3.2.13). Catalysed by UDP-N-acetylmuramoyl-L-alanyl-D-glutamate--2,6-diaminopimelate ligase: CP974_07025.
UDP-N-acetylmuramoyl-L-alanyl-gamma-D-glutamyl-meso-2,6-diaminopimelate => UDP-N-acetylmuramoyl-L-alanyl-D-glutamyl-6-carboxy-L-lysyl-D-alanyl-D-alanine. ATP + UDP-N-acetylmuramoyl-L-alanyl-gamma-D-glutamyl-meso-2,6-diaminopimelate + D-Alanyl-D-alanine <=> ADP + Orthophosphate + UDP-N-acetylmuramoyl-L-alanyl-D-glutamyl-6-carboxy-L-lysyl-D-alanyl-D-alanine (R04617, EC 6.3.2.10). Catalysed by UDP-N-acetylmuramoyl-tripeptide--D-alanyl-D-alanine ligase: murF (CP974_07020).
L-Homoserine <=> L-Aspartate 4-semialdehyde. L-Homoserine + NAD+ <=> L-Aspartate 4-semialdehyde + NADH + H+ (R01773, EC 1.1.1.3). Catalysed by homoserine dehydrogenase: CP974_21345.
L-Homoserine <=> L-Aspartate 4-semialdehyde. L-Homoserine + NADP+ <=> L-Aspartate 4-semialdehyde + NADPH + H+ (R01775, EC 1.1.1.3). Catalysed by homoserine dehydrogenase: CP974_21345.

[Modules complete in this genome]
Lysine biosynthesis, succinyl-DAP pathway, aspartate => lysine (M00016)
